Nucleotide excision repair - Rhizobium sophoriradicis CC511
KEGG pathway rsop03420
Organism: Rhizobium sophoriradicis CC511 (Prokaryotes > Bacteria > Alphaproteobacteria > Hyphomicrobiales)
The steps and any description are KEGG's general ones. This genome's genes are matched to them by orthology.
Only part of this genome's gene assignments is listed here.
Class: Genetic Information Processing > Replication and repair

Genes:
polA (N2597_21010): DNA polymerase I [K02335; EC 2.7.7.7]
uvrB (N2597_11855): excinuclease ABC subunit B [K03702]
